Pathway: Base excision repair - Mycoplasma suis Illinois
KEGG pathway mss03410
Organism: Mycoplasma suis Illinois (Prokaryotes > Bacteria > Mycoplasmatota > Mycoplasma)
Derived from the reference map by orthology, which does not show that the pathway is active here.
Only part of this genome's gene assignments is listed here.
Class: Genetic Information Processing > Replication and repair

Genes:
  nfo (MSU_0850): deoxyribonuclease IV [K01151; EC 3.1.21.2]
  ligA (MSU_0306): DNA ligase (NAD+) [K01972; EC 6.5.1.2]
